# Lysine degradation - Halomonas cupida
KEGG pathway hck00310
Organism: Halomonas cupida (Prokaryotes > Bacteria > other Gammaproteobacteria > Halomonas)
Genes are placed on KEGG's reference pathway by orthology. The organism may not use every step.
Class: Metabolism > Amino acid metabolism

Lysine degradation, bacteria, L-lysine => glutarate => succinate/acetyl-CoA (module M00957, partly present)
(1) L-Lysine => 5-Aminopentanamide. Reaction R00449. No gene is listed for this step.
(2) 5-Aminopentanamide => 5-Aminopentanoate. 5-Aminopentanamide + H2O <=> 5-Aminopentanoate + Ammonia (R02273, EC 3.5.1.30). Catalysed by 5-aminopentanamidase: MRB56_02130.
(3) 5-Aminopentanoate <=> 5-Oxopentanoate. 5-Aminopentanoate + 2-Oxoglutarate <=> 5-Oxopentanoate + L-Glutamate (R02274, EC 2.6.1.48). Catalysed by 5-aminovalerate/4-aminobutyrate aminotransferase: gabT (MRB56_16760).
(4) 5-Oxopentanoate <=> Glutarate. 5-Oxopentanoate + NAD+ + H2O <=> Glutarate + NADH + H+ (R02401, EC 1.2.1.20). Catalysed by succinate-semialdehyde dehydrogenase / glutarate-semialdehyde dehydrogenase: MRB56_05535, MRB56_07855, MRB56_09370, MRB56_14815, MRB56_16755.
(5) Glutarate + 2-Oxoglutarate => (S)-2-Hydroxyglutarate + Succinate. Reaction R12216. No gene is listed for this step.
(6) (S)-2-Hydroxyglutarate => 2-Oxoglutarate. (S)-2-Hydroxyglutarate + Quinone <=> 2-Oxoglutarate + Hydroquinone (R12217, EC 1.1.5.13). Catalysed by (S)-2-hydroxyglutarate dehydrogenase: lhgO (MRB56_04415).
(7) From the product of step 4: Glutarate => Glutaryl-CoA. Glutarate + Succinyl-CoA <=> Glutaryl-CoA + Succinate (R13035, EC 2.8.3.-). Catalysed by glutaryl-CoA transferase: MRB56_10190.
(8) Glutaryl-CoA => Crotonoyl-CoA. Glutaryl-CoA + Electron-transferring flavoprotein <=> Crotonoyl-CoA + Reduced electron-transferring flavoprotein + CO2 (R02488, EC 1.3.8.6). Catalysed by glutaryl-CoA dehydrogenase: MRB56_10185.
(9) Crotonoyl-CoA => (S)-3-Hydroxybutanoyl-CoA. (S)-3-Hydroxybutanoyl-CoA <=> Crotonoyl-CoA + H2O (R03026, EC 4.2.1.17). Catalysed by 3-hydroxyacyl-CoA dehydrogenase / enoyl-CoA hydratase / 3-hydroxybutyryl-CoA epimerase: MRB56_16145; 3-hydroxyacyl-CoA dehydrogenase / enoyl-CoA hydratase / 3-hydroxybutyryl-CoA epimerase / enoyl-CoA isomerase: fadB (MRB56_17000).
(10) (S)-3-Hydroxybutanoyl-CoA <=> Acetoacetyl-CoA. (S)-3-Hydroxybutanoyl-CoA + NAD+ <=> Acetoacetyl-CoA + NADH + H+ (R01975, EC 1.1.1.35). Catalysed by 3-hydroxyacyl-CoA dehydrogenase / enoyl-CoA hydratase / 3-hydroxybutyryl-CoA epimerase: MRB56_16145; 3-hydroxyacyl-CoA dehydrogenase / enoyl-CoA hydratase / 3-hydroxybutyryl-CoA epimerase / enoyl-CoA isomerase: fadB.
(11) Acetoacetyl-CoA => Acetyl-CoA. 2 Acetyl-CoA <=> CoA + Acetoacetyl-CoA (R00238, EC 2.3.1.9). Catalysed by acetyl-CoA C-acetyltransferase: MRB56_01280, MRB56_14625, MRB56_16150.

Lysine degradation, bacteria, L-lysine => D-lysine => succinate (module M00960, partly present)
(1) L-Lysine <=> D-Lysine (R00460, EC 5.1.1.10). Catalysed by amino-acid racemase: MRB56_07005.
(2) D-Lysine <=> 6-Amino-2-oxohexanoate (R13034). Catalysed by D-lysine oxidase: MRB56_10025.
(3) 6-Amino-2-oxohexanoate => Delta1-Piperideine-2-carboxylate. 6-Amino-2-oxohexanoate <=> Delta1-Piperideine-2-carboxylate + H2O (R04175). Non-enzymatic.
(4) Delta1-Piperideine-2-carboxylate => L-Pipecolate. L-Pipecolate + NADP+ <=> Delta1-Piperideine-2-carboxylate + NADPH + H+ (R02203, EC 1.5.1.21). Catalysed by delta1-piperideine-2-carboxylate reductase: MRB56_15745.
(5) L-Pipecolate => (S)-2,3,4,5-Tetrahydropyridine-2-carboxylate. (S)-2,3,4,5-Tetrahydropyridine-2-carboxylate <=> L-Pipecolate (R08414). Catalysed by L-pipecolate oxidase: MRB56_15560.
(6) (S)-2,3,4,5-Tetrahydropyridine-2-carboxylate => L-2-Aminoadipate 6-semialdehyde. Reaction R02317. No gene is listed for this step.
(7) L-2-Aminoadipate 6-semialdehyde <=> L-2-Aminoadipate (R13037). Catalysed by L-aminoadipate-semialdehyde dehydrogenase: MRB56_15575.
(8) L-2-Aminoadipate <=> 2-Oxoadipate. L-2-Aminoadipate + 2-Oxoglutarate <=> 2-Oxoadipate + L-Glutamate (R01939, EC 2.6.1.39). Catalysed by 2-aminoadipate transaminase: MRB56_15595.
(9) 2-Oxoadipate => (R)-2-Hydroxyglutarate. 2-Oxoadipate + Oxygen <=> (R)-2-Hydroxyglutarate + CO2 (R13011, EC 1.13.11.93). Catalysed by 2-oxoadipate dioxygenase/decarboxylase: MRB56_22960.
(10) (R)-2-Hydroxyglutarate <=> 2-Oxoglutarate (R13036, EC 1.1.-.-). Catalysed by (R)-2-hydroxyglutarate dehydrogenase: MRB56_17180.
(11) 2-Oxoglutarate => Succinate. Reaction R12216. No gene is listed for this step.

Further reactions
- [Dihydrolipoyllysine-residue succinyltransferase] S-glutaryldihydrolipoyllysine => Glutaryl-CoA. Glutaryl-CoA + Enzyme N6-(dihydrolipoyl)lysine <=> CoA + [Dihydrolipoyllysine-residue succinyltransferase] S-glutaryldihydrolipoyllysine (R02571, EC 2.3.1.61). Catalysed by 2-oxoglutarate dehydrogenase E2 component (dihydrolipoamide succinyltransferase): odhB (MRB56_16910).
- Enzyme N6-(dihydrolipoyl)lysine => Enzyme N6-(lipoyl)lysine. Enzyme N6-(dihydrolipoyl)lysine + NAD+ <=> Enzyme N6-(lipoyl)lysine + NADH + H+ (R07618, EC 1.8.1.4). Catalysed by dihydrolipoyl dehydrogenase: lpdA (MRB56_16905).
- 4-Trimethylammoniobutanal => 4-Trimethylammoniobutanoate. 4-Trimethylammoniobutanal + NAD+ + H2O <=> 4-Trimethylammoniobutanoate + NADH + H+ (R03283, EC 1.2.1.3). Catalysed by aldehyde dehydrogenase (NAD+): MRB56_08290, MRB56_19060.
- 4-Trimethylammoniobutanoate => Carnitine. 4-Trimethylammoniobutanoate + 2-Oxoglutarate + Oxygen <=> Carnitine + Succinate + CO2 (R02397, EC 1.14.11.1). Catalysed by gamma-butyrobetaine dioxygenase: MRB56_10420.
